# Pyruvate metabolism - Mariprofundus ferrinatatus
KEGG pathway mfn00620
Organism: Mariprofundus ferrinatatus (Prokaryotes > Bacteria > other Pseudomonadota > Mariprofundus)
Genes are placed on KEGG's reference pathway by orthology. The organism may not use every step.
Class: Metabolism > Carbohydrate metabolism

Pyruvate oxidation, pyruvate => acetyl-CoA (module M00307, complete in this genome)
Step 1: Pyruvate + Thiamin diphosphate => 2-(alpha-Hydroxyethyl)thiamine diphosphate. Pyruvate + Thiamin diphosphate <=> 2-(alpha-Hydroxyethyl)thiamine diphosphate + CO2 (R00014, EC 1.2.4.1). Catalysed by pyruvate dehydrogenase E1 component subunit alpha: Ga0123462_0183; pyruvate dehydrogenase E1 component subunit beta: Ga0123462_0184.
Step 2: 2-(alpha-Hydroxyethyl)thiamine diphosphate + Enzyme N6-(lipoyl)lysine <=> [Dihydrolipoyllysine-residue acetyltransferase] S-acetyldihydrolipoyllysine + Thiamin diphosphate (R03270, EC 1.2.4.1). Catalysed by pyruvate dehydrogenase E1 component subunit alpha: Ga0123462_0183; pyruvate dehydrogenase E1 component subunit beta: Ga0123462_0184.
Step 3: [Dihydrolipoyllysine-residue acetyltransferase] S-acetyldihydrolipoyllysine <=> Acetyl-CoA + Enzyme N6-(dihydrolipoyl)lysine. Acetyl-CoA + Enzyme N6-(dihydrolipoyl)lysine <=> CoA + [Dihydrolipoyllysine-residue acetyltransferase] S-acetyldihydrolipoyllysine (R02569, EC 2.3.1.12). Catalysed by pyruvate dehydrogenase E2 component (dihydrolipoyllysine-residue acetyltransferase): Ga0123462_0185.
- Alternative to steps 1-3: Pyruvate => Acetyl-CoA. Pyruvate + CoA + NAD+ <=> Acetyl-CoA + CO2 + NADH + H+ (R00209, EC 1.2.1.104). Catalysed by pyruvate dehydrogenase E1 component subunit alpha: Ga0123462_0183; pyruvate dehydrogenase E1 component subunit beta: Ga0123462_0184; dihydrolipoyl dehydrogenase: Ga0123462_0186; pyruvate dehydrogenase E2 component (dihydrolipoyllysine-residue acetyltransferase): Ga0123462_0185. Alternatively: 2 Reduced ferredoxin + Acetyl-CoA + CO2 + 2 H+ <=> 2 Oxidized ferredoxin + Pyruvate + CoA (R01196, EC 1.2.7.1). Catalysed by pyruvate ferredoxin oxidoreductase alpha subunit: Ga0123462_1594; pyruvate ferredoxin oxidoreductase beta subunit: Ga0123462_1595; pyruvate ferredoxin oxidoreductase gamma subunit: Ga0123462_1593; pyruvate-ferredoxin/flavodoxin oxidoreductase: Ga0123462_0190, Ga0123462_0817. Alternatively: Pyruvate + CoA + Oxidized flavodoxin <=> Acetyl-CoA + CO2 + Reduced flavodoxin (R10866, EC 1.2.8.1). Catalysed by pyruvate-ferredoxin/flavodoxin oxidoreductase: Ga0123462_0190, Ga0123462_0817.
Step 4: Enzyme N6-(dihydrolipoyl)lysine <=> Enzyme N6-(lipoyl)lysine. Enzyme N6-(dihydrolipoyl)lysine + NAD+ <=> Enzyme N6-(lipoyl)lysine + NADH + H+ (R07618, EC 1.8.1.4). Catalysed by dihydrolipoyl dehydrogenase: Ga0123462_0186.

Phosphate acetyltransferase-acetate kinase pathway, acetyl-CoA => acetate (module M00579, complete in this genome)
Step 1: Acetyl-CoA <=> Acetyl phosphate. Acetyl-CoA + Orthophosphate <=> CoA + Acetyl phosphate (R00230, EC 2.3.1.8). Catalysed by phosphate acetyltransferase: Ga0123462_1644.
Step 2: Acetyl phosphate <=> Acetate. ATP + Acetate <=> ADP + Acetyl phosphate (R00315, EC 2.7.2.1). Catalysed by acetate kinase: Ga0123462_1645.

CAM (Crassulacean acid metabolism), light (module M00169, complete in this genome)
Step 1: (S)-Malate <=> Pyruvate + CO2. (S)-Malate + NADP+ <=> Pyruvate + CO2 + NADPH + H+ (R00216, EC 1.1.1.40). Catalysed by malate dehydrogenase (oxaloacetate-decarboxylating)(NADP+): Ga0123462_0313.
Step 2: Pyruvate <=> Phosphoenolpyruvate. ATP + Pyruvate + Orthophosphate <=> AMP + Phosphoenolpyruvate + Diphosphate (R00206, EC 2.7.9.1). Catalysed by pyruvate, orthophosphate dikinase: Ga0123462_0894.

Further reactions
- Oxaloacetate <=> (S)-Malate. (S)-Malate + NAD+ <=> Oxaloacetate + NADH + H+ (R00342, EC 1.1.1.37). Catalysed by malate dehydrogenase: Ga0123462_0964.
- Pyruvate <=> Phosphoenolpyruvate. ATP + Pyruvate + H2O <=> AMP + Phosphoenolpyruvate + Orthophosphate (R00199, EC 2.7.9.2). Catalysed by pyruvate, water dikinase: Ga0123462_1444, Ga0123462_1449.
- Phosphoenolpyruvate => Pyruvate. ATP + Pyruvate <=> ADP + Phosphoenolpyruvate (R00200, EC 2.7.1.40). Catalysed by pyruvate kinase: Ga0123462_0766.
- Acetyl phosphate => Acetate. Acetyl phosphate + H2O <=> Acetate + Orthophosphate (R00317, EC 3.6.1.7). Catalysed by acylphosphatase: Ga0123462_0238.
- Acetyl-CoA + Formate <=> Pyruvate. Acetyl-CoA + Formate <=> CoA + Pyruvate (R00212, EC 2.3.1.54). Catalysed by formate C-acetyltransferase: Ga0123462_1423.
- Acetate <=> Acetyl adenylate. ATP + Acetate <=> Diphosphate + Acetyl adenylate (R00316, EC 6.2.1.1). Catalysed by acetyl-CoA synthetase: Ga0123462_0103.
- Acetyl adenylate <=> Acetyl-CoA. Acetyl adenylate + CoA <=> AMP + Acetyl-CoA (R00236, EC 6.2.1.1). Catalysed by acetyl-CoA synthetase: Ga0123462_0103.
- Pyruvate => Oxaloacetate. ATP + Pyruvate + HCO3- <=> ADP + Orthophosphate + Oxaloacetate (R00344, EC 6.4.1.1). Catalysed by pyruvate carboxylase subunit A: Ga0123462_1514; pyruvate carboxylase subunit B: Ga0123462_1515.
- Acetyl-CoA => Malonyl-CoA. ATP + Acetyl-CoA + HCO3- <=> ADP + Orthophosphate + Malonyl-CoA (R00742, EC 6.4.1.2). Catalysed by acetyl-CoA carboxylase, biotin carboxylase subunit: Ga0123462_0998; acetyl-CoA carboxylase carboxyl transferase subunit alpha: Ga0123462_0232; acetyl-CoA carboxylase carboxyl transferase subunit beta: Ga0123462_2243; acetyl-CoA carboxylase biotin carboxyl carrier protein: Ga0123462_0999.
- Acetyl-CoA => alpha-Isopropylmalate. alpha-Isopropylmalate + CoA <=> Acetyl-CoA + 3-Methyl-2-oxobutanoic acid + H2O (R01213, EC 2.3.3.13). Catalysed by 2-isopropylmalate synthase: Ga0123462_0997, Ga0123462_1751.
- Phosphoenolpyruvate => Pyruvate. Nucleoside triphosphate + Pyruvate <=> NDP + Phosphoenolpyruvate (R02320, EC 2.7.1.40). Catalysed by pyruvate kinase: Ga0123462_0766.
- Oxaloacetate <=> Phosphoenolpyruvate. Diphosphate + Oxaloacetate <=> Orthophosphate + Phosphoenolpyruvate + CO2 (R00346, EC 4.1.1.38). Catalysed by phosphoenolpyruvate carboxykinase (diphosphate): Ga0123462_0916.
- Oxaloacetate => Pyruvate. Oxaloacetate + 2 Sodium cation <=> Pyruvate + CO2 + 2 Sodium cation (R12212, EC 7.2.4.2). Catalysed by oxaloacetate decarboxylase (Na+ extruding) subunit alpha: Ga0123462_0885; oxaloacetate decarboxylase (Na+ extruding) subunit gamma: Ga0123462_0886; carboxybiotin decarboxylase: Ga0123462_0884.
- (S)-Malate <=> Fumarate. (S)-Malate <=> Fumarate + H2O (R01082, EC 4.2.1.2). Catalysed by fumarate hydratase, class II: Ga0123462_0873.
- (R)-S-Lactoylglutathione => (R)-Lactate. (R)-S-Lactoylglutathione + H2O <=> Glutathione + (R)-Lactate (R01736, EC 3.1.2.6). Catalysed by hydroxyacylglutathione hydrolase: Ga0123462_1663.
- (R)-S-Lactoylglutathione <=> Methylglyoxal. (R)-S-Lactoylglutathione <=> Glutathione + Methylglyoxal (R02530, EC 4.4.1.5). Catalysed by lactoylglutathione lyase: Ga0123462_2221.

Compounds on the reference map, across all species
Pyruvate; Acetyl-CoA; Acetate; Oxaloacetate; Succinate; Formate; Thiamin diphosphate; Phosphoenolpyruvate; Malonyl-CoA; Acetaldehyde; Fumarate; (S)-Malate; (S)-Lactate; Acetyl phosphate; (R)-Lactate; Acetoacetyl-CoA; (S)-Lactaldehyde; Ethanol; Methylglyoxal; (R)-Lactaldehyde; (R)-2-Hydroxybutane-1,2,4-tricarboxylate; (R)-2-Ethylmalate; alpha-Isopropylmalate; Acetylenedicarboxylate; (R)-S-Lactoylglutathione; 2-Hydroxyethylenedicarboxylate; 2-(alpha-Hydroxyethyl)thiamine diphosphate; Acetyl adenylate; 2-Propylmalate; Enzyme N6-(lipoyl)lysine; Enzyme N6-(dihydrolipoyl)lysine; [Dihydrolipoyllysine-residue acetyltransferase] S-acetyldihydrolipoyllysine

Modules complete in this genome
- Phosphate acetyltransferase-acetate kinase pathway, acetyl-CoA => acetate (M00579)
- Pyruvate oxidation, pyruvate => acetyl-CoA (M00307)
- CAM (Crassulacean acid metabolism), light (M00169)

Related pathways
- Glycolysis / Gluconeogenesis; Citrate cycle (TCA cycle); Fatty acid biosynthesis; Alanine, aspartate and glutamate metabolism; Glycine, serine and threonine metabolism; Valine, leucine and isoleucine biosynthesis; Lysine biosynthesis; Glyoxylate and dicarboxylate metabolism; Propanoate metabolism; Butanoate metabolism; Nicotinate and nicotinamide metabolism
